1,4-dihydroxy-2-naphthoate biosynthesis in Streptomyces xanthii

Class: Quinol/quinone metabolism. Proteins placed by automatic annotation (unreviewed entries).

Other members. Genes: menC (IAG42_32190, A0A7H1BGF3)
